Organism: Triticum turgidum
Source: MapMan bin assignment (PLAZA 5.0)

Subunit a (4):
TRITD3Av1G045280, TRITD4Av1G094380, TRITD1Bv1G206300, TRITD2Av1G282980

Subunit b (4):
TRITD3Av1G045260, TRITD2Av1G282960, TRITD1Bv1G206320, TRITD5Bv1G021400

Subunit b_ (2):
TRITD4Bv1G121490, TRITD4Av1G046310

Subunit c (8):
TRITD6Bv1G134320, TRITD4Av1G094390, TRITD7Bv1G184250, TRITD2Av1G282970, TRITD3Av1G045270, TRITD1Bv1G206310, atpH, TRITD7Av1G197050

MapMan bin: Photosynthesis > photophosphorylation > ATP synthase complex > membrane CF0 subcomplex
Identifier: 1.1.9.1
Parent bin: Photosynthesis > photophosphorylation > ATP synthase complex
Child terms with annotated genes: Photosynthesis > photophosphorylation > ATP synthase complex > membrane CF0 subcomplex > subunit a (4); Photosynthesis > photophosphorylation > ATP synthase complex > membrane CF0 subcomplex > subunit b (4); Photosynthesis > photophosphorylation > ATP synthase complex > membrane CF0 subcomplex > subunit b_ (2); Photosynthesis > photophosphorylation > ATP synthase complex > membrane CF0 subcomplex > subunit c (8)
